MapMan bin: RNA processing > organelle machinery > ribonuclease activities > exoribonuclease (ERIL)
Species: Tarenaya hassleriana
Database: MapMan bin assignment (PLAZA 5.0)
Identifier: 16.11.1.6
Parent bin: RNA processing > organelle machinery > ribonuclease activities

Genes assigned to this bin (1):
- THA.LOC104818095
